A KEGG organism pathway
Organism: Odobenus rosmarus divergens (Pacific walrus) (Eukaryotes > Animals > Mammals > Carnivora)
Projected from a reference pathway through KEGG orthologs, so not all of it need apply to this organism.

Reaction sequence 1:
1) Pyruvate + Thiamin diphosphate => 2-(alpha-Hydroxyethyl)thiamine diphosphate. Pyruvate + Thiamin diphosphate <=> 2-(alpha-Hydroxyethyl)thiamine diphosphate + CO2 (R00014, EC 1.2.4.1). Catalysed by pyruvate dehydrogenase E1 component subunit alpha: PDHA2 (101372425), PDHA1 (101384711); pyruvate dehydrogenase E1 component subunit beta: PDHB (101385341).
2) 2-(alpha-Hydroxyethyl)thiamine diphosphate + Enzyme N6-(lipoyl)lysine <=> [Dihydrolipoyllysine-residue acetyltransferase] S-acetyldihydrolipoyllysine + Thiamin diphosphate (R03270, EC 1.2.4.1). Catalysed by pyruvate dehydrogenase E1 component subunit alpha: PDHA2, PDHA1; pyruvate dehydrogenase E1 component subunit beta: PDHB.
3) [Dihydrolipoyllysine-residue acetyltransferase] S-acetyldihydrolipoyllysine <=> Acetyl-CoA + Enzyme N6-(dihydrolipoyl)lysine. Acetyl-CoA + Enzyme N6-(dihydrolipoyl)lysine <=> CoA + [Dihydrolipoyllysine-residue acetyltransferase] S-acetyldihydrolipoyllysine (R02569, EC 2.3.1.12). Catalysed by pyruvate dehydrogenase E2 component (dihydrolipoyllysine-residue acetyltransferase): DLAT (101366545).
* Alternative to steps 1-3: Pyruvate => Acetyl-CoA. Pyruvate + CoA + NAD+ <=> Acetyl-CoA + CO2 + NADH + H+ (R00209, EC 1.2.1.104). Catalysed by pyruvate dehydrogenase E1 component subunit alpha: PDHA2, PDHA1; pyruvate dehydrogenase E1 component subunit beta: PDHB; dihydrolipoyl dehydrogenase: DLD (101382945); pyruvate dehydrogenase E2 component (dihydrolipoyllysine-residue acetyltransferase): DLAT.
4) Enzyme N6-(dihydrolipoyl)lysine <=> Enzyme N6-(lipoyl)lysine. Enzyme N6-(dihydrolipoyl)lysine + NAD+ <=> Enzyme N6-(lipoyl)lysine + NADH + H+ (R07618, EC 1.8.1.4). Catalysed by dihydrolipoyl dehydrogenase: DLD.

Further reactions:
* (S)-Malate <=> Pyruvate + CO2. (S)-Malate + NADP+ <=> Pyruvate + CO2 + NADPH + H+ (R00216, EC 1.1.1.40). Catalysed by malate dehydrogenase (oxaloacetate-decarboxylating)(NADP+): ME1 (101363145), ME3 (101370694).
* Oxaloacetate <=> (S)-Malate. (S)-Malate + NAD+ <=> Oxaloacetate + NADH + H+ (R00342, EC 1.1.1.37). Catalysed by malate dehydrogenase: MDH1 (101376601); malate dehydrogenase: 101376965, MDH2 (101365091), 101366862, 101376545.
* Phosphoenolpyruvate => Pyruvate. ATP + Pyruvate <=> ADP + Phosphoenolpyruvate (R00200, EC 2.7.1.40). Catalysed by pyruvate kinase: PKM (101382111); pyruvate kinase isozymes R/L: PKLR (101364399).
* Acetyl phosphate => Acetate. Acetyl phosphate + H2O <=> Acetate + Orthophosphate (R00317, EC 3.6.1.7). Catalysed by acylphosphatase: ACYP2 (105757584), ACYP1 (101368613).
* Acetyl-CoA => Acetate. Acetyl-CoA + H2O <=> CoA + Acetate (R00227, EC 3.1.2.1). Catalysed by acetyl-CoA hydrolase: ACOT12 (101382166).
* Acetate <=> Acetyl adenylate. ATP + Acetate <=> Diphosphate + Acetyl adenylate (R00316, EC 6.2.1.1). Catalysed by acetyl-CoA synthetase: ACSS2 (101373113), ACSS1 (101367928).
* Acetyl adenylate <=> Acetyl-CoA. Acetyl adenylate + CoA <=> AMP + Acetyl-CoA (R00236, EC 6.2.1.1). Catalysed by acetyl-CoA synthetase: ACSS2, ACSS1.
* Acetyl-CoA => Acetoacetyl-CoA. 2 Acetyl-CoA <=> CoA + Acetoacetyl-CoA (R00238, EC 2.3.1.9). Catalysed by acetyl-CoA C-acetyltransferase: ACAT1 (101377682), ACAT2 (101383193).
* (S)-Malate <=> Pyruvate. (S)-Malate + NAD+ <=> Pyruvate + CO2 + NADH + H+ (R00214, EC 1.1.1.38). Catalysed by malate dehydrogenase (oxaloacetate-decarboxylating): ME2 (101374730).
* Pyruvate => Oxaloacetate. ATP + Pyruvate + HCO3- <=> ADP + Orthophosphate + Oxaloacetate (R00344, EC 6.4.1.1). Catalysed by pyruvate carboxylase: PC (101386434).
* Acetyl-CoA => Malonyl-CoA. ATP + Acetyl-CoA + HCO3- <=> ADP + Orthophosphate + Malonyl-CoA (R00742, EC 6.4.1.2). Catalysed by acetyl-CoA carboxylase / biotin carboxylase 2: ACACB (101365780); acetyl-CoA carboxylase / biotin carboxylase 1: ACACA (101373620).
* (R)-Lactate => Pyruvate. (R)-Lactate + 2 Ferricytochrome c <=> Pyruvate + 2 Ferrocytochrome c + 2 H+ (R00197, EC 1.1.2.4). Catalysed by D-lactate dehydrogenase (cytochrome): LDHD (101362879).
* Phosphoenolpyruvate => Pyruvate. Nucleoside triphosphate + Pyruvate <=> NDP + Phosphoenolpyruvate (R02320, EC 2.7.1.40). Catalysed by pyruvate kinase: PKM; pyruvate kinase isozymes R/L: PKLR.
* Oxaloacetate <=> Phosphoenolpyruvate. GTP + Oxaloacetate <=> GDP + Phosphoenolpyruvate + CO2 (R00431, EC 4.1.1.32). Catalysed by phosphoenolpyruvate carboxykinase (GTP): PCK2 (101382807), PCK1 (101374479).
* Oxaloacetate <=> Phosphoenolpyruvate. ITP + Oxaloacetate <=> IDP + Phosphoenolpyruvate + CO2 (R00726, EC 4.1.1.32). Catalysed by phosphoenolpyruvate carboxykinase (GTP): PCK2, PCK1.
* (S)-Malate <=> Fumarate. (S)-Malate <=> Fumarate + H2O (R01082, EC 4.2.1.2). Catalysed by fumarate hydratase, class II: FH (101363872).
* (S)-Lactate <=> Pyruvate. (S)-Lactate + NAD+ <=> Pyruvate + NADH + H+ (R00703, EC 1.1.1.27). Catalysed by L-lactate dehydrogenase: LDHAL6A (101374762), LDHC (101375050), 101375731, LDHB (101368261), 101372299, 101362748, 101373853, 101364543, 101363101, 101367475, 101380076, 101376828, 101364991, 101376002, 101375376.
* Ethanol <=> Acetaldehyde. Ethanol + NADP+ <=> Acetaldehyde + NADPH + H+ (R00746, EC 1.1.1.2). Catalysed by alcohol dehydrogenase (NADP+): AKR1A1 (101378260).
* Acetaldehyde <=> Acetate. Acetaldehyde + NAD+ + H2O <=> Acetate + NADH + H+ (R00710, EC 1.2.1.3). Catalysed by aldehyde dehydrogenase (NAD+): ALDH1B1 (101373758), ALDH2 (101383919), ALDH3A2 (101365009), 101377009, ALDH16A1 (101383414); aldehyde dehydrogenase family 9 member A1: ALDH9A1 (101369155); aldehyde dehydrogenase family 7 member A1: ALDH7A1 (101372739).
* Ethanol <=> Acetaldehyde. Ethanol + NAD+ <=> Acetaldehyde + NADH + H+ (R00754, EC 1.1.1.1). Catalysed by S-(hydroxymethyl)glutathione dehydrogenase / alcohol dehydrogenase: ADH5 (101369556); alcohol dehydrogenase 1/7: ADH1C (101380915), 101380622; alcohol dehydrogenase 6: 101368753; alcohol dehydrogenase 4: ADH4 (101369060).
* (R)-S-Lactoylglutathione => (R)-Lactate. (R)-S-Lactoylglutathione + H2O <=> Glutathione + (R)-Lactate (R01736, EC 3.1.2.6). Catalysed by hydroxyacylglutathione hydrolase: HAGH (101366383).
* (R)-Lactaldehyde <=> Methylglyoxal. (R)-Lactaldehyde + NAD+ <=> Methylglyoxal + NADH + H+ (R02527, EC 1.1.1.79). Catalysed by glyoxylate/hydroxypyruvate reductase: GRHPR (101369961).
* (R)-S-Lactoylglutathione <=> Methylglyoxal. (R)-S-Lactoylglutathione <=> Glutathione + Methylglyoxal (R02530, EC 4.4.1.5). Catalysed by lactoylglutathione lyase: 101386833, 101377852.

Compounds on the reference map, across all species:
Pyruvate; Acetyl-CoA; Acetate; Oxaloacetate; Succinate; Formate; Thiamin diphosphate; Phosphoenolpyruvate; Malonyl-CoA; Acetaldehyde; Fumarate; (S)-Malate; (S)-Lactate; Acetyl phosphate; (R)-Lactate; Acetoacetyl-CoA; (S)-Lactaldehyde; Ethanol; Methylglyoxal; (R)-Lactaldehyde; (R)-2-Hydroxybutane-1,2,4-tricarboxylate; (R)-2-Ethylmalate; alpha-Isopropylmalate; Acetylenedicarboxylate; (R)-S-Lactoylglutathione; 2-Hydroxyethylenedicarboxylate; 2-(alpha-Hydroxyethyl)thiamine diphosphate; Acetyl adenylate; 2-Propylmalate; Enzyme N6-(lipoyl)lysine; Enzyme N6-(dihydrolipoyl)lysine; [Dihydrolipoyllysine-residue acetyltransferase] S-acetyldihydrolipoyllysine

Name of this pathway: Pyruvate metabolism - Odobenus rosmarus divergens (Pacific walrus)
KEGG pathway oro00620
Class: Metabolism > Carbohydrate metabolism

Modules complete in this genome:
* Pyruvate oxidation, pyruvate => acetyl-CoA (M00307)

Related pathways:
* Glycolysis / Gluconeogenesis; Citrate cycle (TCA cycle); Fatty acid biosynthesis; Alanine, aspartate and glutamate metabolism; Glycine, serine and threonine metabolism; Valine, leucine and isoleucine biosynthesis; Glyoxylate and dicarboxylate metabolism; Propanoate metabolism; Butanoate metabolism; Nicotinate and nicotinamide metabolism
